Carbohydrate-active enzymes of one genome, by CAZy family (locus or protein name [GenBank protein]).
Glycoside Hydrolases (GH) in 7 proteins; Carbohydrate Esterases (CE) in 1 proteins; Carbohydrate-Binding Modules (CBM) in 1 proteins

GH13 (3): VO56_02720 [AKA50136.1]; VO56_02740 [AKA50139.1]; VO56_02680 [AKA50129.1]
GH32 (1): VO56_00470 [AKA49757.1]
GH65 (1): VO56_02745 [AKA50140.1]
GH170 (1): VO56_00155 [AKA49704.1]
CE9 (1): VO56_02115 [AKA50034.1]
CBM48+GH13 (1): VO56_02735 [AKA50244.1]

Together, these records describe Mycoplasmopsis gallinacea B2096 8B.